One subsystem of Path2Models BMID000000140937, a genome-scale metabolic model of Phaeosphaeria nodorum (strain SN15 / ATCC MYA-4574 / FGSC 10173): 46 reactions and 41 genes.
The model assigns no subsystems; reactions are grouped by the KEGG pathway of their KEGG reaction, so a group may be only a fragment of its pathway. Arrows are two-way because the pipeline did not curate directions.

1. 2-(Nomega-L-arginino)succinate arginine-lyase (fumarate-forming), EC 4.3.2.1
   L-argininium(1+) + fumarate(2-) <=> (N(omega)-L-arginino)succinate(1-)  (intracellular)
   Genes: SNOG_15639
   KEGG R01086

2. L-Citrulline:L-aspartate ligase (AMP-forming), EC 6.3.4.5
   H(+) + diphosphate(3-) + AMP + (N(omega)-L-arginino)succinate(1-) <=> L-citrulline zwitterion + ATP + L-aspartate(1-)  (intracellular)
   Genes: SNOG_13164
   KEGG R01954

3. Carbamoyl-phosphate:L-ornithine carbamoyltransferase, EC 2.1.3.3
   H(+) + L-citrulline zwitterion + phosphate <=> L-ornithinium(1+) + carbamoyl phosphate(2-)  (intracellular)
   Genes: SNOG_05206
   KEGG R01398

4. L-Arginine amidinohydrolase, EC 3.5.3.1
   H2O + L-argininium(1+) <=> L-ornithinium(1+) + urea  (intracellular)
   Genes: SNOG_03052 or SNOG_10117
   KEGG R00551

5. N2-Acetyl-L-ornithine amidohydrolase, EC 3.5.1.14, 3.5.1.16
   H2O + N(2)-acetyl-L-ornithine zwitterion <=> L-ornithinium(1+) + acetate  (intracellular)
   Genes: SNOG_03711 or SNOG_04455 or SNOG_09375
   KEGG R00669

6. N2-Acetyl-L-ornithine:L-glutamate N-acetyltransferase, EC 2.3.1.35
   L-ornithinium(1+) + N-acetyl-L-glutamate(2-) <=> N(2)-acetyl-L-ornithine zwitterion + L-glutamate  (intracellular)
   Genes: SNOG_09375 or SNOG_03711 or SNOG_04455
   KEGG R02282

7. N2-Acetyl-L-ornithine:2-oxoglutarate aminotransferase, EC 2.6.1.11
   2-oxoglutarate + N(2)-acetyl-L-ornithine zwitterion <=> 2-acetamido-5-oxopentanoate + L-glutamate  (intracellular)
   Genes: SNOG_07520
   KEGG R02283

8. N-acetyl-L-glutamate-5-semialdehyde:NADP+ 5-oxidoreductase (phosphrylating), EC 1.2.1.38
   H(+) + N-acetyl-L-gamma-glutamyl phosphate(3-) + NADPH <=> 2-acetamido-5-oxopentanoate + NADP(+) + phosphate  (intracellular)
   Genes: SNOG_15544
   KEGG R03443

9. L-Glutamate:NADP+ oxidoreductase (deaminating), EC 1.4.1.13, 1.4.1.2, 1.4.1.3, 1.4.1.4
   H2O + NADP(+) + L-glutamate <=> H(+) + NH4(+) + 2-oxoglutarate + NADPH  (intracellular)
   Genes: SNOG_05229 or SNOG_05230 or SNOG_01477 or SNOG_09723
   KEGG R00248

10. L-glutamate:NAD+ oxidoreductase (deaminating), EC 1.4.1.2, 1.4.1.3, 1.4.1.4
   H2O + NAD(+) + L-glutamate <=> H(+) + NADH(2-) + NH4(+) + 2-oxoglutarate  (intracellular)
   Genes: SNOG_09723 or SNOG_05229 or SNOG_05230 or SNOG_01477
   KEGG R00243

11. L-Ornithine:2-oxo-acid aminotransferase, EC 2.6.1.13
   L-ornithinium(1+) + 2-oxoglutarate <=> L-glutamic 5-semialdehyde zwitterion + L-glutamate  (intracellular)
   Genes: SNOG_03704
   KEGG R00667

12. L-Glutamate 5-semialdehyde:NAD+ oxidoreductase, EC 1.5.1.12
   H2O + L-glutamic 5-semialdehyde zwitterion + NAD(+) <=> 2 H(+) + NADH(2-) + L-glutamate  (intracellular)
   Genes: SNOG_06725
   KEGG R00245

13. L-Glutamate:ammonia ligase (ADP-forming), EC 6.3.1.2
   H(+) + L-glutamine zwitterion + ADP + phosphate <=> NH4(+) + ATP + L-glutamate  (intracellular)
   Genes: SNOG_07840 or SNOG_14379
   KEGG R00253

14. (S)-1-pyrroline-5-carboxylate:NAD+ oxidoreductase, EC 1.5.1.-, 1.5.1.12
   2 H2O + (S)-1-pyrroline-5-carboxylate + NAD(+) <=> H(+) + NADH(2-) + L-glutamate  (intracellular)
   Genes: SNOG_06725
   KEGG R00707

15. (S)-1-pyrroline-5-carboxylate:NADP+ oxidoreductase, EC 1.5.1.12
   2 H2O + (S)-1-pyrroline-5-carboxylate + NADP(+) <=> H(+) + NADPH + L-glutamate  (intracellular)
   Genes: SNOG_06725
   KEGG R00708

16. acetyl-CoA:L-glutamate N-acetyltransferase, EC 2.1.4.1, 2.3.1.1
   H(+) + CoA + N-acetyl-L-glutamate(2-) <=> acetyl-CoA(4-) + L-glutamate  (intracellular)
   Genes: SNOG_09375 or SNOG_12559
   KEGG R00259

17. L-erythro-4-hydroxyglutamate:2-oxoglutarate aminotransferase, EC 2.6.1.1, 2.6.1.23
   2-oxoglutarate + 4-hydroxy-L-glutamate(1-) <=> L-glutamate + D-4-hydroxy-2-oxoglutarate  (intracellular)
   Genes: SNOG_07515
   KEGG R05052

18. D-Aspartate:2-oxoglutarate aminotransferase, EC 2.6.1.21
   4-hydroxy-L-glutamate(1-) + oxaloacetate <=> D-4-hydroxy-2-oxoglutarate + D-aspartate(1-)  (intracellular)
   Genes: SNOG_07515
   KEGG R05053

19. ATP:L-glutamate 5-phosphotransferase, EC 2.7.2.11
   ATP + L-glutamate <=> L-gamma-glutamyl phosphate(2-) + ADP  (intracellular)
   Genes: SNOG_12636
   KEGG R00239

20. L-glutamate-5-semialdehyde:NADP+ 5-oxidoreductase (phosphorylating), EC 1.2.1.41
   H(+) + L-gamma-glutamyl phosphate(2-) + NADPH <=> L-glutamic 5-semialdehyde zwitterion + NADP(+) + phosphate  (intracellular)
   Genes: SNOG_09665
   KEGG R03313

21. L-Proline:NADP+ 5-oxidoreductase, EC 1.5.1.2
   2 H(+) + (S)-1-pyrroline-5-carboxylate + NADPH <=> L-proline + NADP(+)  (intracellular)
   Genes: SNOG_07577 or SNOG_09263 or SNOG_13893
   KEGG R01251

22. trans-4-Hydroxy-L-proline:NADP+ 5-oxidoreductase, EC 1.5.1.12, 1.5.1.2
   H(+) + H(+) + NADPH + 1-pyrroline-3-hydroxy-5-carboxylate <=> NADP(+) + trans-4-hydroxy-L-proline zwitterion  (intracellular)
   Genes: SNOG_07577 or SNOG_09263 or SNOG_13893
   KEGG R03293

23. L-Proline,2-oxoglutarate:oxygen oxidoreductase (4-hydroxylating), EC 1.14.11.-, 1.14.11.2, 1.14.11.29
   CO(2) + succinate(2-) + trans-4-hydroxy-L-proline zwitterion <=> L-proline + 2-oxoglutarate + dioxygen  (intracellular)
   Genes: SNOG_03610
   KEGG R01252

24. N-Acetylputrescine:oxygen oxidoreductase(deaminating)(flavin-containing), EC 1.4.3.4
   H(+) + NH4(+) + 4-acetamidobutanal + hydrogen peroxide <=> H(+) + N-acetylputrescinium + H2O + dioxygen  (intracellular)
   Genes: SNOG_08765
   KEGG R04025

25. L-Proline:NAD+ 5-oxidoreductase, EC 1.5.1.2, 1.5.99.8
   H(+) + H(+) + NADH(2-) + (S)-1-pyrroline-5-carboxylate <=> L-proline + NAD(+)  (intracellular)
   Genes: SNOG_07577 or SNOG_09263 or SNOG_13893
   KEGG R01248

26. trans-4-Hydroxy-L-proline:NAD+ 5-oxidoreductase, EC 1.5.1.12, 1.5.1.2
   H(+) + H(+) + NADH(2-) + 1-pyrroline-3-hydroxy-5-carboxylate <=> NAD(+) + trans-4-hydroxy-L-proline zwitterion  (intracellular)
   Genes: SNOG_07577 or SNOG_09263 or SNOG_13893
   KEGG R03291

27. trans-4-Hydroxy-L-proline:(acceptor) oxidoreductase, EC 1.5.-.-, 1.5.1.12, 1.5.99.8
   H(+) + FADH2 + 1-pyrroline-3-hydroxy-5-carboxylate <=> trans-4-hydroxy-L-proline zwitterion + FAD  (intracellular)
   Genes: SNOG_07577 or SNOG_09263 or SNOG_13893
   KEGG R03295

28. L-1-Pyrroline-3-hydroxy-5-carboxylate:NAD+ oxidoreductase, EC 1.5.1.-, 1.5.1.12
   2 H2O + NAD(+) + 1-pyrroline-3-hydroxy-5-carboxylate <=> H(+) + NADH(2-) + 4-hydroxy-L-glutamate(1-)  (intracellular)
   Genes: SNOG_06725
   KEGG R04444

29. L-1-Pyrroline-3-hydroxy-5-carboxylate:NADP+ oxidoreductase, EC 1.5.1.12
   2 H2O + NADP(+) + 1-pyrroline-3-hydroxy-5-carboxylate <=> H(+) + 4-hydroxy-L-glutamate(1-) + NADPH  (intracellular)
   Genes: SNOG_06725
   KEGG R04445

30. L-erythro-4-Hydroxyglutamate:NAD+ oxidoreductase, EC 1.5.1.12, 1.5.99.8
   H2O + L-4-hydroxyglutamate semialdehyde + NAD(+) <=> 2 H(+) + NADH(2-) + 4-hydroxy-L-glutamate(1-)  (intracellular)
   Genes: SNOG_06725
   KEGG R05051

31. 4-aminobutanal:NAD+ 1-oxidoreductase, EC 1.2.1.-, 1.2.1.19, 1.2.1.3
   H2O + 4-ammoniobutanal + NAD(+) <=> 2 H(+) + NADH(2-) + 4-aminobutanoate  (intracellular)
   Genes: SNOG_06925 or SNOG_11791
   KEGG R02549

32. 4-Aminobutyraldehyde:NAD+ oxidoreductase, EC 1.2.1.3
   H2O + 4-ammoniobutanal + NADP(+) <=> 2 H(+) + 4-aminobutanoate + NADPH  (intracellular)
   Genes: SNOG_06925 or SNOG_11791
   KEGG R01986

33. N4-Acetylaminobutanal:NAD+ oxidoreductase, EC 1.2.1.3
   2 H(+) + NADH(2-) + 4-acetamidobutanoate <=> 4-acetamidobutanal + H2O + NAD(+)  (intracellular)
   Genes: SNOG_06925 or SNOG_11791
   KEGG R05050

34. R00135, EC 3.4.11.5
   H2O + a peptide <=> L-proline + a peptide  (intracellular)
   Genes: SNOG_14139
   KEGG R00135

35. L-proline:(acceptor) oxidoreductase, EC 1.5.99.8
   H(+) + AH2 + (S)-1-pyrroline-5-carboxylate <=> L-proline + an oxidized electron acceptor  (intracellular)
   Genes: SNOG_07577 or SNOG_09263 or SNOG_13893
   KEGG R01253

36. L-Glutamine amidohydrolase, EC 1.4.1.13, 1.4.7.1, 3.5.1.2, 3.5.1.38, 4.3.3.6, 6.3.5.4, 6.3.5.5
   H2O + L-glutamine zwitterion <=> NH4(+) + L-glutamate  (intracellular)
   Genes: SNOG_07840 or SNOG_14379
   KEGG R00256

37. Urea amidohydrolase, EC 3.5.1.5
   2 H(+) + urea + H2O <=> CO(2) + 2 NH4(+)  (intracellular)
   Genes: SNOG_11285
   KEGG R00131

38. S-adenosyl-L-methionine carboxy-lyase [(5-deoxy-5-adenosyl)(3-aminopropyl)methylsulfonium-forming], EC 4.1.1.50
   H(+) + S-adenosyl-L-methionine <=> CO(2) + S-adenosylmethioninaminium  (intracellular)
   Genes: SNOG_11224
   KEGG R00178

39. S-adenosylmethioninamine:putrescine 3-aminopropyltransferase, EC 2.5.1.16
   H(+) + spermidine(3+) + 5'-S-methyl-5'-thioadenosine <=> putrescine + S-adenosylmethioninaminium  (intracellular)
   Genes: SNOG_10727
   KEGG R01920

40. S-adenosylmethioninamine:spermidine 3-aminopropyltransferase, EC 2.5.1.16, 2.5.1.22
   H(+) + 5'-S-methyl-5'-thioadenosine + spermine(4+) <=> spermidine(3+) + S-adenosylmethioninaminium  (intracellular)
   Genes: SNOG_10727
   KEGG R02869

41. Agmatine amidinohydrolase, EC 3.5.3.11
   H2O + agmatinium(2+) <=> urea + putrescine  (intracellular)
   Genes: SNOG_07015 or SNOG_15656
   KEGG R01157

42. L-ornithine carboxy-lyase (putrescine-forming), EC 4.1.1.17
   H(+) + L-ornithinium(1+) <=> putrescine + CO(2)  (intracellular)
   Genes: SNOG_03643
   KEGG R00670

43. 4-Guanidinobutanamide amidohydrolase, EC 3.5.1.4
   H2O + 4-guanidiniumylbutanamide(1+) <=> 4-guanidinobutanoic acid zwitterion + NH4(+)  (intracellular)
   Genes: SNOG_06882 or SNOG_13127 or SNOG_14176 or SNOG_15652
   KEGG R03180

44. Creatinine iminohydrolase, EC 3.5.4.1, 3.5.4.21
   H(+) + creatinine + H2O <=> NH4(+) + N-methylhydantoin  (intracellular)
   Genes: SNOG_04610
   KEGG R02922

45. N-acetyl-L-citrulline amidohydrolase, EC 3.5.1.16, 3.5.1.-
   H2O + N-acetyl-L-citrullinate <=> L-citrulline zwitterion + acetate  (intracellular)
   Genes: SNOG_03711 or SNOG_04455
   KEGG R09107

46. ATP:N-acetyl-L-glutamate 5-phosphotransferase, EC 2.7.2.8
   ATP + N-acetyl-L-glutamate(2-) <=> N-acetyl-L-gamma-glutamyl phosphate(3-) + ADP  (intracellular)
   Genes: SNOG_15544
   KEGG R02649

Subsystem: Arginine and proline metabolism